Organism: Flavobacterium johnsoniae. Proteins placed by automatic annotation (unreviewed entries).

Member: thymidylate synthase (EC 2.1.1.45). Genes: thyA (BKM63_08350, A0A1J7CMQ8)
  dUMP + (6R)-5,10-methylene-5,6,7,8-tetrahydrofolate = 7,8-dihydrofolate + dTMP [RHEA:12104]

Pathway: dTTP biosynthesis (pyrimidine metabolism) in Flavobacterium johnsoniae.
